A KEGG organism pathway
Organism: Sulfolobus acidocaldarius SUSAZ (Prokaryotes > Archaea > Thermoproteota > Sulfolobus)
Derived from the reference map by orthology, which does not show that the pathway is active here.

Reactions:
Sphingosine 1-phosphate => Ethanolamine phosphate. Sphingosine 1-phosphate <=> Ethanolamine phosphate + Hexadecenal (R06516, EC 4.1.2.27). Catalysed by sphinganine-1-phosphate aldolase: SUSAZ_04905.
Sphinganine 1-phosphate => Ethanolamine phosphate. Sphinganine 1-phosphate <=> Ethanolamine phosphate + Hexadecanal (R02464, EC 4.1.2.27). Catalysed by sphinganine-1-phosphate aldolase: SUSAZ_04905.
Lactosylceramide => Glucosylceramide. Lactosylceramide + H2O <=> Glucosylceramide + D-Galactose (R03355, EC 3.2.1.23). Catalysed by beta-galactosidase: SUSAZ_08905.

This pathway is Sphingolipid metabolism - Sulfolobus acidocaldarius SUSAZ.
KEGG pathway sacs00600
Class: Metabolism > Lipid metabolism
